# Solute transport > primary active transport > ABC superfamily > ABC2 family > subfamily ABCG transporter

Organism: Lolium perenne
Source: MapMan bin assignment (PLAZA 5.0)

Genes assigned to this bin (46):
V3.Lp_chr1_0G12640 V3.Lp_chr1_0G13930 V3.Lp_chr1_0G13934 V3.Lp_chr1_0G1480 V3.Lp_chr1_0G17004 V3.Lp_chr1_0G18772 V3.Lp_chr1_0G5652 V3.Lp_chr1_0G7262 V3.Lp_chr2_0G13764 V3.Lp_chr2_0G18224 V3.Lp_chr2_0G2888 V3.Lp_chr3_0G10304 V3.Lp_chr3_0G12970 V3.Lp_chr3_0G12986 V3.Lp_chr3_0G1598 V3.Lp_chr3_0G16442 V3.Lp_chr3_0G18288 V3.Lp_chr3_0G5702 V3.Lp_chr4_0G11792 V3.Lp_chr4_0G13496 V3.Lp_chr4_0G19372 V3.Lp_chr4_0G26114 V3.Lp_chr4_0G28210 V3.Lp_chr4_0G28518 V3.Lp_chr5_0G11424
V3.Lp_chr5_0G14856 V3.Lp_chr5_0G17390 V3.Lp_chr5_0G18546 V3.Lp_chr5_0G3664 V3.Lp_chr5_0G9560 V3.Lp_chr5_0G9568 V3.Lp_chr5_0G9574 V3.Lp_chr6_0G19332 V3.Lp_chr6_0G4730 V3.Lp_chr6_0G6510 V3.Lp_chr6_0G6684 V3.Lp_chr6_0G9060 V3.Lp_chr7_0.1G10184 V3.Lp_chr7_0.1G10234 V3.Lp_chr7_0.1G12592 V3.Lp_chr7_0.1G4274 V3.Lp_chr7_0.1G6102 V3.Lp_chr7_0.1G6926 V3.Lp_chr7_0.1G8616 V3.Lp_chr7_0.1G9480 V3.Lp_scaffold_9339G4

Identifier: 24.1.3.2.2
Parent bin: Solute transport > primary active transport > ABC superfamily > ABC2 family
